Organism: Cardamine hirsuta
Source: MapMan bin assignment (PLAZA 5.0)

Genes assigned to this bin (2):
- CARHR108820
- CARHR108850

MapMan bin: Coenzyme metabolism > coenzyme A biosynthesis > phosphopantetheine adenylyl transferase
Identifier: 7.4.5
Parent bin: Coenzyme metabolism > coenzyme A biosynthesis
